(R)-pantothenate biosynthesis in Marinomonas aquiplantarum

Class: Cofactor biosynthesis. Proteins placed by automatic annotation (unreviewed entries).

Sub-pathway: (R)-pantoate from 3-methyl-2-oxobutanoate
Step 1 of 2: 3-methyl-2-oxobutanoate hydroxymethyltransferase (EC 2.1.2.11). Genes: panB (DFP76_101252, A0A366D7K5)
  (6R)-5,10-methylene-5,6,7,8-tetrahydrofolate + 3-methyl-2-oxobutanoate + H2O = 2-dehydropantoate + (6S)-5,6,7,8-tetrahydrofolate [RHEA:11824]
Step 2 of 2: 2-dehydropantoate 2-reductase (EC 1.1.1.169). Genes: DFP76_11065 (A0A366CUC8)
  (R)-pantoate + NADP(+) = 2-dehydropantoate + NADPH + H(+) [RHEA:16233]

Sub-pathway: beta-alanine from L-aspartate
Step 1 of 1: aspartate 1-decarboxylase (EC 4.1.1.11). Genes: panD (DFP76_102436, A0A366D6E2)
  L-aspartate + H(+) = beta-alanine + CO2 [RHEA:19497]

Sub-pathway: (R)-pantothenate from (R)-pantoate and beta-alanine
Step 1 of 1: pantoate--beta-alanine ligase (AMP-forming) (EC 6.3.2.1). Genes: panC (DFP76_101253, A0A366D7G0)
  (R)-pantoate + beta-alanine + ATP = (R)-pantothenate + AMP + diphosphate + H(+) [RHEA:10912]
